A KEGG organism pathway
Organism: Paraburkholderia acidisoli (Prokaryotes > Bacteria > Betaproteobacteria > Paraburkholderia)
The steps and any description are KEGG's general ones. This genome's genes are matched to them by orthology.

Reactions:
  2-Fluorobenzoate => 2-Fluorocyclohexadiene-cis,cis-1,2-diol-1-carboxylate. 2-Fluorobenzoate + NADH + H+ + Oxygen <=> 2-Fluorocyclohexadiene-cis,cis-1,2-diol-1-carboxylate + NAD+ (R08100, EC 1.14.12.10). Catalysed by benzoate/toluate 1,2-dioxygenase subunit alpha: FAZ98_17680; benzoate/toluate 1,2-dioxygenase subunit beta: benB (FAZ98_17685); benzoate/toluate 1,2-dioxygenase reductase component: FAZ98_17690.
  2-Fluorobenzoate => 6-Fluorocyclohexadiene-cis,cis-1,2-diol-1-carboxylate. 2-Fluorobenzoate + NADH + H+ + Oxygen <=> 6-Fluorocyclohexadiene-cis,cis-1,2-diol-1-carboxylate + NAD+ (R08101, EC 1.14.12.10). Catalysed by benzoate/toluate 1,2-dioxygenase subunit alpha: FAZ98_17680; benzoate/toluate 1,2-dioxygenase subunit beta: benB; benzoate/toluate 1,2-dioxygenase reductase component: FAZ98_17690.
  3-Fluorocatechol => 2-Fluoro-cis,cis-muconate. 3-Fluorocatechol + Oxygen <=> 2-Fluoro-cis,cis-muconate (R08114, EC 1.13.11.1). Catalysed by catechol 1,2-dioxygenase: catA (FAZ98_33390).
  5-Fluoromuconolactone => 2-Maleylacetate. 5-Fluoromuconolactone + H2O <=> 2-Maleylacetate + Hydrofluoric acid (R08120, EC 3.1.1.45). Catalysed by carboxymethylenebutenolidase: FAZ98_17835.
  4-Fluorocatechol => 3-Fluoro-cis,cis-muconate. 4-Fluorocatechol + Oxygen <=> 3-Fluoro-cis,cis-muconate (R08115, EC 1.13.11.1). Catalysed by catechol 1,2-dioxygenase: catA.
  3-Fluoro-cis,cis-muconate <=> 4-Fluoromuconolactone (R08116, EC 5.5.1.1). Catalysed by muconate cycloisomerase: FAZ98_33400.
  4-Fluoromuconolactone => 2-Maleylacetate. 4-Fluoromuconolactone + H2O <=> 2-Maleylacetate + Hydrofluoric acid (R08121, EC 3.1.1.45). Catalysed by carboxymethylenebutenolidase: FAZ98_17835.
  3-Fluorobenzoate => 3-Fluorocyclohexadiene-cis,cis-1,2-diol-1-carboxylate. 3-Fluorobenzoate + NADH + Oxygen + H+ <=> 3-Fluorocyclohexadiene-cis,cis-1,2-diol-1-carboxylate + NAD+ (R08108, EC 1.14.12.10). Catalysed by benzoate/toluate 1,2-dioxygenase subunit alpha: FAZ98_17680; benzoate/toluate 1,2-dioxygenase subunit beta: benB; benzoate/toluate 1,2-dioxygenase reductase component: FAZ98_17690.
  3-Fluorocyclohexadiene-cis,cis-1,2-diol-1-carboxylate => 3-Fluorocatechol. 3-Fluorocyclohexadiene-cis,cis-1,2-diol-1-carboxylate + NAD+ <=> 3-Fluorocatechol + NADH + CO2 + H+ (R08111, EC 1.3.1.25). Catalysed by dihydroxycyclohexadiene carboxylate dehydrogenase: FAZ98_17695.
  3-Fluorobenzoate => 5-Fluorocyclohexadiene-cis,cis-1,2-diol-1-carboxylate. 3-Fluorobenzoate + NADH + H+ + Oxygen <=> 5-Fluorocyclohexadiene-cis,cis-1,2-diol-1-carboxylate + NAD+ (R08109, EC 1.14.12.10). Catalysed by benzoate/toluate 1,2-dioxygenase subunit alpha: FAZ98_17680; benzoate/toluate 1,2-dioxygenase subunit beta: benB; benzoate/toluate 1,2-dioxygenase reductase component: FAZ98_17690.
  5-Fluorocyclohexadiene-cis,cis-1,2-diol-1-carboxylate => 4-Fluorocatechol. 5-Fluorocyclohexadiene-cis,cis-1,2-diol-1-carboxylate + NAD+ <=> 4-Fluorocatechol + NADH + CO2 + H+ (R08112, EC 1.3.1.25). Catalysed by dihydroxycyclohexadiene carboxylate dehydrogenase: FAZ98_17695.
  4-Fluorobenzoate => 4-Fluorocyclohexadiene-cis,cis-1,2-diol-1-carboxylate. 4-Fluorobenzoate + NADH + H+ + Oxygen <=> 4-Fluorocyclohexadiene-cis,cis-1,2-diol-1-carboxylate + NAD+ (R08110, EC 1.14.12.10). Catalysed by benzoate/toluate 1,2-dioxygenase subunit alpha: FAZ98_17680; benzoate/toluate 1,2-dioxygenase subunit beta: benB; benzoate/toluate 1,2-dioxygenase reductase component: FAZ98_17690.
  4-Fluorocyclohexadiene-cis,cis-1,2-diol-1-carboxylate => 4-Fluorocatechol. 4-Fluorocyclohexadiene-cis,cis-1,2-diol-1-carboxylate + NAD+ <=> 4-Fluorocatechol + NADH + CO2 + H+ (R08113, EC 1.3.1.25). Catalysed by dihydroxycyclohexadiene carboxylate dehydrogenase: FAZ98_17695.

This pathway is Fluorobenzoate degradation - Paraburkholderia acidisoli.
KEGG pathway pacs00364
Class: Metabolism > Xenobiotics biodegradation and metabolism
